Organism: Carica papaya
Source: MapMan bin assignment (PLAZA 5.0)

Genes assigned to this bin (1):
- Cpa.g.sc163.21

MapMan bin: Protein modification > targeting peptide maturation > mitochondrion > IMP inner mitochondrial membrane signal peptidase heterodimer > component IMP2
Identifier: 18.11.2.1.2
Parent bin: Protein modification > targeting peptide maturation > mitochondrion > IMP inner mitochondrial membrane signal peptidase heterodimer
